Tricarboxylic acid cycle in Microbacterium mangrovi

Class: Carbohydrate metabolism. Proteins placed by automatic annotation (unreviewed entries).

Sub-pathway: succinyl-CoA from 2-oxoglutarate (dehydrogenase route)
Step 1 of 1: dihydrolipoyllysine-residue succinyltransferase (EC 2.3.1.61); oxoglutarate dehydrogenase (succinyl-transferring) (EC 1.2.4.2). Genes: kgd (LK09_08455, A0A0B2A717)
  N(6)-[(R)-dihydrolipoyl]-L-lysyl-[protein] + succinyl-CoA = N(6)-[(R)-S(8)-succinyldihydrolipoyl]-L-lysyl-[protein] + CoA [RHEA:15213]
  N(6)-[(R)-lipoyl]-L-lysyl-[protein] + 2-oxoglutarate + H(+) = N(6)-[(R)-S(8)-succinyldihydrolipoyl]-L-lysyl-[protein] + CO2 [RHEA:12188]

Sub-pathway: succinate from succinyl-CoA (ligase route)
Step 1 of 1: succinate--CoA ligase (ADP-forming) (EC 6.2.1.5); succinate--CoA ligase (GDP-forming) (EC 6.2.1.4). Genes: sucD (LK09_01550, A0A0B2ADW3), sucC (LK09_01545, A0A0B2AEF8)
  succinate + ATP + CoA = succinyl-CoA + ADP + phosphate [RHEA:17661]
  GTP + succinate + CoA = succinyl-CoA + GDP + phosphate [RHEA:22120]

Sub-pathway: fumarate from succinate (eukaryal route)
Step 1 of 1: succinate dehydrogenase (EC 1.3.5.1). Genes: LK09_02390 (A0A0B2A8S6)
  a quinone + succinate = fumarate + a quinol [RHEA:40523]

Sub-pathway: (S)-malate from fumarate
Step 1 of 1: fumarate hydratase (EC 4.2.1.2). Genes: aspA (LK09_05555, A0A0B2AA70)
  (S)-malate = fumarate + H2O [RHEA:12460]

Sub-pathway: oxaloacetate from (S)-malate (quinone route)
Step 1 of 1: malate dehydrogenase (quinone) (EC 1.1.5.4). Genes: mqo (LK09_10325, A0A0B2A8K5)
  (S)-malate + a quinone = a quinol + oxaloacetate [RHEA:46012]

Sub-pathway: isocitrate from oxaloacetate
Step 1 of 2: citrate synthase (unknown stereospecificity) (EC 2.3.3.16); citrate (Si)-synthase (EC 2.3.3.1). Genes: LK09_03410 (A0A0B2A763), LK09_05340 (A0A0B2A7B5)
  oxaloacetate + acetyl-CoA + H2O = citrate + CoA + H(+) [RHEA:16845]
Step 2 of 2: aconitate hydratase (EC 4.2.1.3). Genes: acnA (LK09_11145, A0A0B2A2T7)
  citrate = D-threo-isocitrate [RHEA:10336]
